NAD biosynthesis in Actinopolyspora erythraea YIM 90600

Genome GCF_002263515.1 (Actinomycetota); 8 of 9 orthologous groups present.

- NadB, Aspartate oxidase (COG0029; EC 1.4.3.16): CDG81_RS07975 (WP_043572011.1, 534 aa)
  L-aspartate + O2 = iminosuccinate + H2O2
- NadA, Quinolinate synthase (COG0379; EC 2.5.1.72): CDG81_RS07970 (WP_084133962.1, 358 aa)
  iminosuccinate + dihydroxyacetone phosphate = quinolinate + phosphate + 2 H2O + H(+)
- NadC, Nicotinate-nucleotide pyrophosphorylase (COG0157; EC 2.4.2.19): CDG81_RS07980 (WP_052428007.1, 295 aa)
  nicotinate beta-D-ribonucleotide + CO2 + diphosphate = quinolinate + 5-phospho-alpha-D-ribose 1-diphosphate + 2 H(+)
- PncB, Nicotinate phosphoribosyltransferase (COG1488; EC 6.3.4.21): CDG81_RS16695 (WP_043578324.1, 433 aa)
  5-phospho-alpha-D-ribose 1-diphosphate + nicotinate + ATP + H2O = nicotinate beta-D-ribonucleotide + ADP + phosphate + diphosphate
- NadD, Nicotinate mononucleotide adenylyltransferase (COG1057; EC 2.7.7.18): CDG81_RS05955 (WP_084134293.1, 210 aa)
  nicotinate beta-D-ribonucleotide + ATP + H(+) = deamido-NAD(+) + diphosphate
- NadE, NAD+ synthase (COG0171; EC 6.3.1.5): CDG81_RS06730 (WP_043577504.1, 591 aa)
  deamido-NAD(+) + NH4(+) + ATP = AMP + diphosphate + NAD(+) + H(+)
- PncC, Nicotinamide mononucleotide deamidase (COG1546; EC 3.5.1.42): CDG81_RS07760 (WP_223207964.1, 165 aa)
  beta-nicotinamide D-ribonucleotide + H2O = nicotinate beta-D-ribonucleotide + NH4(+)
- NadR3, Ribosylnicotinamide kinase (COG3172; EC 2.7.1.22): CDG81_RS21470 (WP_043570009.1, 265 aa)
  beta-nicotinamide D-riboside + ATP = beta-nicotinamide D-ribonucleotide + ADP + H(+)
Not found in this genome: NadR (COG1056)
